Glycosylphosphatidylinositol-anchor biosynthesis in Streptomyces mutabilis

Class: Glycolipid biosynthesis. Proteins placed by automatic annotation (unreviewed entries).

Other members. Genes: FM21_24955 (A0A086MYQ8), FM21_26240 (A0A086MZE6), FM21_09450 (A0A086N593)
